Exchange and demand reactions in Corynebacterium sphenisci DSM 44792
Subsystem of EMBL GEMs Corynebacterium sphenisci DSM 44792, a genome-scale metabolic model of Corynebacterium sphenisci DSM 44792. It holds 125 reactions.

Boundary reactions, extracellular space, both ways: D-Glucose; H2O; H+; 2-Phosphoglycolate; L-Leucine; 3-Methylbutanoic acid; 3-Oxoadipate; L-Alanine; Chloride; L-alanine-D-glutamate-meso-2,6-diaminoheptanedioate-D-alanine; 4-Aminobutanoate; Acetoacetate; Acetaldehyde; N-Acetyl-D-glucosamine; Choline; Phosphate; Acetyl-cystine-bimane; Adenosine; Ammonium; Adenine; L-Malate; D-Alanyl-D-alanine; D-Alanine; L-Glutamine; Glycine; L-Threonine; L-Arginine; Allantoin; Cys-Gly; Maltose; Amylose (n=300 repeat units, alpha-1,4-glc); N-Acetyl-D-glucosamine(anhydrous)N-Acetylmuramic acid; Fe3+; L-Lysine; Ornithine; L-Aspartate; Arsenite; Arsenate; Potassium; L-Proline; Beta-Alanine; Cellobiose; Methanol; Alpha Methyl D glucoside; Beta Methylglucoside; Bimane; Calcium; Magnesium; Mn2+; Co2+; Zinc; Succinate; CO2; Cu2+; O2; L-Cystathionine; L-Glutamate; Cytidine; Decanoate (n-C10:0); Deoxycytidine; Dodecanoate (n-C12:0); Deoxyribose; D-Serine; Hexadecanoate (n-C16:0); Octadecanoate (n-C18:0); Octadecenoate (n-C18:1); Ethanolamine; Fe2+; Enterochelin; Folate; D-Fructose; Fumarate; D-Gluconate; D-Glucuronate; Glycerol 3-phosphate; Glycine betaine; Glycogen (n=1500 repeat units) (glc alpha 1,4/6 glc); Guanine; Hydrogen sulfide; Protoheme; L-Histidine; 4-Hydroxyphenylacetate; Hypoxanthine; L-Isoleucine; Myo-Inositol; L-Lactate; Maltoheptaose; Two linked disacharide pentapeptide murein units (uncrosslinked, middle of chain); Two disacharide linked murein units, pentapeptide crosslinked tetrapeptide (A2pm->D-ala) (middle of chain); Two disacharide linked murein units, pentapeptide corsslinked tripeptide (A2pm->A2pm) (middle of chain); Three linked disacharide pentapeptide murein units (uncrosslinked, middle of chain); Three disacharide linked murein units (pentapeptide crosslinked tetrapeptide (A2pm->D-ala) tetrapeptide corsslinked tetrapeptide (A2pm->D-ala)) (middle of chain); Melibiose; L-Methionine; Undecaprenyl-diphospho-N-acetylmuramoyl-(N-acetylglucosamine)-L-ala-D-glu-meso-2,6-diaminopimeloyl-D-ala-D-ala; Undecaprenyl diphosphate; Nitrous oxide; Nitrite; Nitrate; Nitric oxide; Uridine; Undecaprenyl diphosphate galactose-rhamnose-mannose-abequose-acetyl; Octanoate (n-C8:0); Phenylacetic acid; (R)-Pantothenate; Propionate (n-C3:0); Putrescine; Sulfate; Urate; L-Valine; Spermidine; D-Ribose; Salmochelin-S4; D-Sorbitol; Shikimate; Sulfur; L-tartrate; Thymidine; Thymine; Trehalose; Uracil; Vanillate; Xanthine.

Boundary reactions, cytosol, leaves the system: 4-Hydroxy-benzyl alcohol; Siroheme.